MapMan bin: RNA biosynthesis > RNA polymerase II-dependent transcription > transcription co-activation > MEDIATOR complex > middle module > component MED4
Species: Salvia bowleyana
Database: MapMan bin assignment (PLAZA 5.0)
Identifier: 15.3.4.4.2.1
Parent bin: RNA biosynthesis > RNA polymerase II-dependent transcription > transcription co-activation > MEDIATOR complex > middle module

Genes assigned to this bin (1):
- SalBow4G1233
